A KEGG organism pathway
Organism: Mesorhizobium huakuii (Prokaryotes > Bacteria > Alphaproteobacteria > Mesorhizobium)
Genes are placed on KEGG's reference pathway by orthology. The organism may not use every step.

## Reactions
  L-Selenocysteine => L-Alanine + Hydrogen selenide. L-Selenocysteine + Reduced acceptor <=> Hydrogen selenide + L-Alanine + Acceptor (R03599, EC 4.4.1.16). Catalysed by cysteine desulfurase / selenocysteine lyase: sufS (MCHK_1839).
  Selenate => Adenylyl selenate. ATP + Selenate <=> Diphosphate + Adenylyl selenate (R04929, EC 2.7.7.4). Catalysed by bifunctional enzyme CysN/CysC: cysN (MCHK_1041); sulfate adenylyltransferase subunit 2: cysD (MCHK_1040).
  Se-Methyl-L-selenocysteine => Methaneselenol. Se-Methyl-L-selenocysteine + H2O <=> Pyruvate + Ammonia + Methaneselenol (R09366, EC 4.4.1.1). Catalysed by cystathionine gamma-lyase: MCHK_3188, MCHK_5666.
  L-Selenocystathionine => Selenohomocysteine. L-Selenocystathionine + H2O <=> Selenohomocysteine + Ammonia + Pyruvate (R04941, EC 4.4.1.13). Catalysed by cysteine-S-conjugate beta-lyase: MCHK_1481.
  Selenohomocysteine => L-Selenomethionine. Selenohomocysteine + 5-Methyltetrahydropteroyltri-L-glutamate <=> L-Selenomethionine + Tetrahydropteroyltri-L-glutamate (R09365, EC 2.1.1.13). Catalysed by 5-methyltetrahydrofolate--homocysteine methyltransferase: bmt (MCHK_2862), MCHK_2878.
  L-Selenomethionine => Methaneselenol. L-Selenomethionine + H2O <=> Methaneselenol + Ammonia + 2-Oxobutanoate (R04770, EC 4.4.1.1, 4.4.1.11). Catalysed by cystathionine gamma-lyase: MCHK_3188, MCHK_5666; methionine-gamma-lyase: MCHK_11235, MCHK_3230, MCHK_8331.
  L-Selenomethionine => Selenomethionyl-tRNA(Met). ATP + L-Selenomethionine + tRNA(Met) <=> AMP + Diphosphate + Selenomethionyl-tRNA(Met) (R04773, EC 6.1.1.10). Catalysed by methionyl-tRNA synthetase: MCHK_2201.
  Selenite => Hydrogen selenide. Hydrogen selenide + 3 NADP+ + 3 H2O <=> Selenite + 3 NADPH + 5 H+ (R03596, EC 1.8.1.9). Catalysed by thioredoxin reductase (NADPH): MCHK_2478, trxB (MCHK_4157), MCHK_5786.
  Methylselenic acid => Methaneselenol. 2 NADPH + 2 H+ + Methylselenic acid <=> 2 NADP+ + 2 H2O + Methaneselenol (R09372, EC 1.8.1.9). Catalysed by thioredoxin reductase (NADPH): MCHK_2478, trxB, MCHK_5786.

This pathway is Selenocompound metabolism - Mesorhizobium huakuii.
KEGG pathway mhua00450
Class: Metabolism > Metabolism of other amino acids
